# Richelia sinica FACHB-800 FACHB 800

Carbohydrate-active enzymes of this genome, by CAZy family (locus or protein name [GenBank protein]).
Taxonomy ID: 1357546
Lineage: cellular organisms; Bacteria; Bacillati; Cyanobacteriota/Melainabacteria group; Cyanobacteriota; Cyanophyceae; Nostocales; Nostocaceae; Richelia; Richelia sinica
Glycoside Hydrolases (GH) in 20 proteins; GlycosylTransferases (GT) in 105 proteins; Carbohydrate Esterases (CE) in 5 proteins; Carbohydrate-Binding Modules (CBM) in 5 proteins

GH3 (1): B6N60_01721 [QXE23033.1]
GH13 (1): B6N60_04733 [QXE26006.1]
GH15 (1): B6N60_03743 [QXE25033.1]
GH23 (1): B6N60_01685 [QXE22997.1]
GH24 (1): B6N60_05228 [QXE26495.1]
GH38 (1): B6N60_00144 [QXE21470.1]
GH57 (3): B6N60_00825 [QXE22144.1]; B6N60_03238 (fragment) [QXE24533.1]; B6N60_01039 [QXE22356.1]
GH65 (1): B6N60_04008 [QXE25294.1]
GH77 (1): B6N60_00986 [QXE22304.1]
GH100 (1): B6N60_02667 [QXE23965.1]
GH102 (2): B6N60_04661 [QXE25939.1]; B6N60_02946 [QXE24242.1]
GH104 (1): B6N60_01512 [QXE22826.1]
GH116 (1): B6N60_01452 [QXE22766.1]
GH133 (1): B6N60_02561 [QXE23865.1]
GH176 (1): B6N60_02367 [QXE23677.1]
GHnc (1): B6N60_03692 [QXE24982.1]
GT1 (2): B6N60_01998 [QXE23308.1]; B6N60_01999 (fragment) [QXE23309.1]
GT2 (38): B6N60_01470 (fragment) [QXE22784.1]; B6N60_01819 (fragment) [QXE23130.1]; B6N60_02296 [QXE23606.1]; B6N60_04100 [QXE25385.1]; B6N60_02494 [QXE23803.1]; B6N60_02138 [QXE23448.1]; B6N60_02000 [QXE23310.1]; B6N60_03707 [QXE24997.1]; B6N60_04365 [QXE25645.1]; B6N60_04428 [QXE25708.1]; B6N60_01816 [QXE23127.1]; B6N60_00186 [QXE21510.1]; B6N60_04033 [QXE25319.1]; B6N60_02228 [QXE23538.1]; B6N60_01814 [QXE23125.1]; B6N60_02280 (fragment) [QXE23590.1]; B6N60_01799 [QXE23110.1]; B6N60_03871 [QXE25160.1]; B6N60_00182 [QXE21506.1]; B6N60_02282 [QXE23592.1]; B6N60_03948 [QXE25234.1]; B6N60_00092 (fragment) [QXE21418.1]; B6N60_02001 [QXE23311.1]; B6N60_04091 [QXE25376.1]; B6N60_02295 [QXE23605.1]; B6N60_01845 [QXE23156.1]; B6N60_04429 [QXE25709.1]; B6N60_00595 [QXE21917.1]; B6N60_01214 [QXE22531.1]; B6N60_01812 [QXE23123.1]; B6N60_01806 [QXE23117.1]; B6N60_02201 [QXE23511.1]; B6N60_05119 [QXE26387.1]; B6N60_04366 [QXE25646.1]; B6N60_00179 [QXE21503.1]; B6N60_04957 [QXE26226.1]; B6N60_02287 [QXE23597.1]; B6N60_01178 [QXE22495.1]
GT4 (39): B6N60_01831 [QXE23142.1]; B6N60_05036 [QXE26305.1]; B6N60_01043 [QXE22360.1]; B6N60_00181 [QXE21505.1]; B6N60_00091 [QXE21417.1]; B6N60_00096 [QXE21422.1]; B6N60_02003 [QXE23313.1]; B6N60_05071 [QXE26340.1]; B6N60_00724 [QXE22044.1]; B6N60_02289 [QXE23599.1]; B6N60_02269 [QXE23579.1]; B6N60_01808 [QXE23119.1]; B6N60_02283 [QXE23593.1]; B6N60_01801 [QXE23112.1]; B6N60_03609 [QXE24899.1]; B6N60_05034 [QXE26303.1]; B6N60_00747 [QXE22067.1]; B6N60_01813 [QXE23124.1]; B6N60_01809 [QXE23120.1]; B6N60_03463 [QXE24755.1]; B6N60_00006 [QXE21333.1]; B6N60_01233 [QXE22550.1]; B6N60_05244 [QXE26511.1]; B6N60_02281 [QXE23591.1]; B6N60_00725 [QXE22045.1]; B6N60_02270 [QXE23580.1]; B6N60_00599 [QXE21921.1]; B6N60_01766 [QXE23077.1]; B6N60_01232 [QXE22549.1]; B6N60_02242 [QXE23552.1]; B6N60_02275 [QXE23585.1]; B6N60_00705 [QXE22026.1]; B6N60_01800 [QXE23111.1]; B6N60_03870 [QXE25159.1]; B6N60_01230 [QXE22547.1]; B6N60_04162 [QXE25447.1]; B6N60_02754 [QXE24051.1]; B6N60_04009 [QXE25295.1]; B6N60_01811 [QXE23122.1]
GT5 (1): B6N60_01530 [QXE22844.1]
GT9 (2): B6N60_03553 (fragment) [QXE24843.1]; B6N60_00690 (fragment) [QXE22012.1]
GT19 (1): B6N60_03790 [QXE25080.1]
GT21 (1): B6N60_00621 [QXE21943.1]
GT22 (1): B6N60_00977 (fragment) [QXE22295.1]
GT26 (2): B6N60_01236 [QXE22553.1]; B6N60_01612 [QXE22925.1]
GT28 (3): B6N60_04752 (fragment) [QXE26025.1]; B6N60_01164 [QXE22481.1]; B6N60_04751 (fragment) [QXE26024.1]
GT35 (1): B6N60_03728 [QXE25018.1]
GT39 (1): B6N60_01860 [QXE23171.1]
GT41 (1): B6N60_00894 [QXE22212.1]
GT51 (3): B6N60_03616 [QXE24906.1]; B6N60_05061 [QXE26330.1]; B6N60_04140 [QXE25425.1]
GT119 (2): B6N60_05090 [QXE26359.1]; B6N60_00645 [QXE21967.1]
GT121 (1): B6N60_04286 [QXE25566.1]
GTnc (6): B6N60_00598 [QXE21920.1]; B6N60_05037 [QXE26306.1]; B6N60_04377 [QXE25657.1]; B6N60_04099 [QXE25384.1]; B6N60_00597 [QXE21919.1]; B6N60_03629 [QXE24919.1]
CE4 (3): B6N60_00050 [QXE21376.1]; B6N60_01554 [QXE22868.1]; B6N60_00993 [QXE22311.1]
CE9 (1): B6N60_00160 [QXE21484.1]
CE11 (1): B6N60_03786 [QXE25076.1]
CBM13 (1): B6N60_04456 [QXE25736.1]
CBM48+GH13 (1): B6N60_03367 [QXE24660.1]
CBM50 (3): B6N60_03565 [QXE24855.1]; B6N60_00684 [QXE22006.1]; B6N60_03936 [QXE25222.1]